A KEGG organism pathway
Organism: Streptomyces inhibens (Prokaryotes > Bacteria > Actinomycetota > Streptomyces)
Projected from a reference pathway through KEGG orthologs, so not all of it need apply to this organism.

[Genes]
* KI385_07345: 16S ribosomal RNA [K01977]
* KI385_11540: 16S ribosomal RNA [K01977]
* KI385_18375: 16S ribosomal RNA [K01977]
* KI385_21385: 16S ribosomal RNA [K01977]
* KI385_26205: 16S ribosomal RNA [K01977]
* KI385_32310: 16S ribosomal RNA [K01977]
* KI385_33110: 16S ribosomal RNA [K01977]
* KI385_07340: 23S ribosomal RNA [K01980]
* KI385_11535: 23S ribosomal RNA [K01980]
* KI385_18370: 23S ribosomal RNA [K01980]
* KI385_21380: 23S ribosomal RNA [K01980]
* KI385_26210: 23S ribosomal RNA [K01980]
* KI385_32315: 23S ribosomal RNA [K01980]
* KI385_33115: 23S ribosomal RNA [K01980]
* rrf (KI385_07335): 5S ribosomal RNA [K01985]
* rrf (KI385_11530): 5S ribosomal RNA [K01985]
* rrf (KI385_18365): 5S ribosomal RNA [K01985]
* rrf (KI385_21375): 5S ribosomal RNA [K01985]
* rrf (KI385_26215): 5S ribosomal RNA [K01985]
* rrf (KI385_32320): 5S ribosomal RNA [K01985]
* rrf (KI385_33120): 5S ribosomal RNA [K01985]
* rpsA (KI385_12490): 30S ribosomal protein S1 [K02945]
* rpsB (KI385_31890): 30S ribosomal protein S2 [K02967]
* rpsC (KI385_20470): 30S ribosomal protein S3 [K02982]
* rpsD (KI385_09585): 30S ribosomal protein S4 [K02986]
* rpsD (KI385_20365): 30S ribosomal protein S4 [K02986]
* rpsE (KI385_20415): 30S ribosomal protein S5 [K02988]
* rpsF (KI385_23370): 30S ribosomal protein S6 [K02990]
* rpsG (KI385_20520): 30S ribosomal protein S7 [K02992]
* rpsH (KI385_20430): 30S ribosomal protein S8 [K02994]
* rpsI (KI385_20330): 30S ribosomal protein S9 [K02996]
* rpsJ (KI385_20505): 30S ribosomal protein S10 [K02946]
* rpsK (KI385_20370): 30S ribosomal protein S11 [K02948]
* rpsL (KI385_20525): 30S ribosomal protein S12 [K02950]
* rpsM (KI385_20375): 30S ribosomal protein S13 [K02952]
* KI385_20435: type Z 30S ribosomal protein S14 [K02954]
* rpsN (KI385_25560): 30S ribosomal protein S14 [K02954]
* rpsO (KI385_32260): 30S ribosomal protein S15 [K02956]
* rpsP (KI385_31805): 30S ribosomal protein S16 [K02959]
* rpsQ (KI385_20455): 30S ribosomal protein S17 [K02961]
* rpsR (KI385_23380): 30S ribosomal protein S18 [K02963]
* rpsR (KI385_25585): 30S ribosomal protein S18 [K02963]
* rpsS (KI385_20480): 30S ribosomal protein S19 [K02965]
* rpsT (KI385_16155): 30S ribosomal protein S20 [K02968]
* rplA (KI385_20560): 50S ribosomal protein L1 [K02863]
* rplB (KI385_20485): 50S ribosomal protein L2 [K02886]
* rplC (KI385_20500): 50S ribosomal protein L3 [K02906]
* rplD (KI385_20495): 50S ribosomal protein L4 [K02926]
* rplE (KI385_20440): 50S ribosomal protein L5 [K02931]
* rplF (KI385_20425): 50S ribosomal protein L6 [K02933]
* rplI (KI385_23385): 50S ribosomal protein L9 [K02939]
* rplJ (KI385_20550): 50S ribosomal protein L10 [K02864]
* rplK (KI385_20565): 50S ribosomal protein L11 [K02867]
* rplL (KI385_20545): 50S ribosomal protein L7/L12 [K02935]
* rplM (KI385_20335): 50S ribosomal protein L13 [K02871]
* rplN (KI385_20450): 50S ribosomal protein L14 [K02874]
* rplO (KI385_20405): 50S ribosomal protein L15 [K02876]
* rplP (KI385_20465): 50S ribosomal protein L16 [K02878]
* rplQ (KI385_20355): 50S ribosomal protein L17 [K02879]
* rplR (KI385_20420): 50S ribosomal protein L18 [K02881]
* rplS (KI385_31825): 50S ribosomal protein L19 [K02884]
* rplT (KI385_10115): 50S ribosomal protein L20 [K02887]
* rplU (KI385_16320): 50S ribosomal protein L21 [K02888]
* rplV (KI385_20475): 50S ribosomal protein L22 [K02890]
* rplW (KI385_20490): 50S ribosomal protein L23 [K02892]
* rplX (KI385_20445): 50S ribosomal protein L24 [K02895]
* KI385_18995: 50S ribosomal protein L25/general stress protein Ctc [K02897]
* rpmA (KI385_16315): 50S ribosomal protein L27 [K02899]
* rpmB (KI385_25565): 50S ribosomal protein L28 [K02902]
* rpmB (KI385_31610): 50S ribosomal protein L28 [K02902]
* rpmC (KI385_20460): 50S ribosomal protein L29 [K02904]
* rpmD (KI385_20410): 50S ribosomal protein L30 [K02907]
* KI385_25575: type B 50S ribosomal protein L31 [K02909]
* rpmE (KI385_30430): 50S ribosomal protein L31 [K02909]
* rpmF (KI385_04145): 50S ribosomal protein L32 [K02911]
* rpmF (KI385_31645): 50S ribosomal protein L32 [K02911]
* rpmG (KI385_20610): 50S ribosomal protein L33 [K02913]
* rpmG (KI385_25570): 50S ribosomal protein L33 [K02913]
* rpmH (KI385_23240): 50S ribosomal protein L34 [K02914]
* rpmI (KI385_10120): 50S ribosomal protein L35 [K02916]
* rpmJ (KI385_20380): 50S ribosomal protein L36 [K02919]

The pathway described above: Ribosome - Streptomyces inhibens
KEGG pathway sine03010
Class: Genetic Information Processing > Translation
